phosphatidylglycerol synthesis, chloroplast in Chlorella ohadii
Subsystem of Chlorella Ohadii GEM (fayazsoleymani/c_ohadii_GEM), a genome-scale metabolic model of Chlorella ohadii. It holds 6 reactions and 2 genes.

1. phosphatidylglycerol-phosphate phosphatase (PGPP_h)
   [GP0501] PGP(18:1(9Z)/16:0), prokaryotic + H2O -> [GP0401] PG(18:1(9Z)/16:0), prokaryotic + phosphate  (chloroplast)
   Genes: KAI7842791.1

2. palmitoyl-glycerolipid 3-E-desaturase (dRXN_FAD4_CHLOROPLAST)
   [GP0401] PG(18:2(9Z,12Z)/16:0), prokaryotic + 2 H+ + oxygen + 2 Reduced-ferredoxins -> [GP0401] PG(18:2(9Z,12Z)/16:1(3E)), prokaryotic + 2 H2O + 2 Oxidized-ferredoxins  (chloroplast)

3. sn-2 acyl-lipid omega-3 desaturase, chloroplastic (FAD7_h17)
   [GP0401] PG(18:2(9Z,12Z)/16:1(3E)), prokaryotic + 2 H+ + oxygen + 2 Reduced-ferredoxins -> [GP0401] PG(18:3(9Z,12Z,15Z)/16:1(3E)), prokaryotic + 2 H2O + 2 Oxidized-ferredoxins  (chloroplast)
   Genes: KAI7841385.1

4. sn-2 acyl-lipid omega-3 desaturase, chloroplastic (dRXN_FAD7_h17_CHLOROPLAST)
   [GP0401] PG(18:2(9Z,12Z)/16:1(3E)), prokaryotic + 2 H+ + oxygen + 2 Reduced-ferredoxins -> [GP0401] PG(18:3(9Z,12Z,15Z)/16:1(3E)), prokaryotic + 2 H2O + 2 Oxidized-ferredoxins  (chloroplast)
   Genes: KAI7841385.1 Closed in the default model.

5. palmitoyl-glycerolipid 3-E-desaturase_cytoplasm (dRXN_FAD4_CYTOPLASM)
   oxygen + 2 H+ + 2 Reduced-ferredoxins + [GP0401] PG(18:2(9Z,12Z)/16:0), prokaryotic -> 2 H2O + 2 Oxidized-ferredoxins + [GP0401] PG(18:2(9Z,12Z)/16:1(3E)), prokaryotic  (cytoplasm) Closed in the default model.

6. sn-2 acyl-lipid omega-3 desaturase, chloroplastic_thylakoidPlastid (dRXN_FAD7_h17_THYLAKOIDPLASTID)
   2 Reduced-ferredoxins + 2 H+ + oxygen + PGpl-34_3 -> 2 Oxidized-ferredoxins + 2 H2O + PGpl-34_4  (thylakoidPlastid)
   Genes: KAI7841385.1 Closed in the default model.

Genes: KAI7842791.1, KAI7841385.1